L-proline biosynthesis in Algoriphagus machipongonensis

Class: Amino-acid biosynthesis. Proteins placed by automatic annotation (unreviewed entries).

Sub-pathway: L-glutamate 5-semialdehyde from L-glutamate
Step 1 of 2: glutamate 5-kinase (EC 2.7.2.11). Genes: proB (ALPR1_06130, A3HYZ2)
  L-glutamate + ATP = L-glutamyl 5-phosphate + ADP [RHEA:14877]
Step 2 of 2: glutamate-5-semialdehyde dehydrogenase (EC 1.2.1.41). Genes: proA (ALPR1_06125, A3HYZ1)
  L-glutamate 5-semialdehyde + phosphate + NADP(+) = L-glutamyl 5-phosphate + NADPH + H(+) [RHEA:19541]

Sub-pathway: L-proline from L-glutamate 5-semialdehyde
Step 1 of 1: pyrroline-5-carboxylate reductase (EC 1.5.1.2). Genes: proC (ALPR1_13240, A3HTL9)
  L-proline + NAD(+) = (S)-1-pyrroline-5-carboxylate + NADH + 2 H(+) [RHEA:14105]
  L-proline + NADP(+) = (S)-1-pyrroline-5-carboxylate + NADPH + 2 H(+) [RHEA:14109]

Not placed at a step:
Other members. Genes: ALPR1_05020 (A3HYC0)
